Organism: Triticum turgidum
Source: MapMan bin assignment (PLAZA 5.0)

Genes assigned to this bin (3):
- TRITD1Av1G110350
- TRITD1Bv1G108170
- TRITD6Av1G026130

MapMan bin: RNA processing > pre-mRNA splicing > U12-type-intron-specific minor spliceosome > U11/U12 small nuclear ribonucleoprotein particle (snRNP) > protein factor (U11/U12-65K)
Identifier: 16.2.4.2.4
Parent bin: RNA processing > pre-mRNA splicing > U12-type-intron-specific minor spliceosome > U11/U12 small nuclear ribonucleoprotein particle (snRNP)
